GMP biosynthesis via salvage pathway in Mangrovibacter plantisponsor

Class: Purine metabolism. Proteins placed by automatic annotation (unreviewed entries).

Sub-pathway: GMP from guanine
Step 1 of 1: hypoxanthine phosphoribosyltransferase (EC 2.4.2.8); xanthine phosphoribosyltransferase (EC 2.4.2.22). Genes: gpt (DES37_11578, A0A317PVG7)
  GMP + diphosphate = guanine + 5-phospho-alpha-D-ribose 1-diphosphate [RHEA:25424]
  IMP + diphosphate = hypoxanthine + 5-phospho-alpha-D-ribose 1-diphosphate [RHEA:17973]
  XMP + diphosphate = xanthine + 5-phospho-alpha-D-ribose 1-diphosphate [RHEA:10800]

Not placed at a step:
Member: inosine kinase (EC 2.7.1.73). Genes: gsk (DES37_107241, A0A317PYL6)
  inosine + ATP = IMP + ADP + H(+) [RHEA:21140]
  guanosine + ATP = GMP + ADP + H(+) [RHEA:27710]
